Fluorobenzoate degradation - Austwickia sp. Fred_18-Q3-R57-64_BATAC.85v2
KEGG pathway aus00364
Organism: Austwickia sp. Fred_18-Q3-R57-64_BATAC.85v2 (Prokaryotes > Bacteria > Actinomycetota > Austwickia)
Derived from the reference map by orthology, which does not show that the pathway is active here.
Class: Metabolism > Xenobiotics biodegradation and metabolism

[Reactions]
  5-Fluoromuconolactone => 2-Maleylacetate. 5-Fluoromuconolactone + H2O <=> 2-Maleylacetate + Hydrofluoric acid (R08120, EC 3.1.1.45). Catalysed by carboxymethylenebutenolidase: IPK37_04085.
  4-Fluoromuconolactone => 2-Maleylacetate. 4-Fluoromuconolactone + H2O <=> 2-Maleylacetate + Hydrofluoric acid (R08121, EC 3.1.1.45). Catalysed by carboxymethylenebutenolidase: IPK37_04085.
